A KEGG organism pathway
Organism: Pseudomonas silesiensis (Prokaryotes > Bacteria > other Gammaproteobacteria > Pseudomonas)
Genes are placed on KEGG's reference pathway by orthology. The organism may not use every step.

Interactions and regulation (reference wiring, genes placed by orthology)
- Key: -> activation, -| inhibition, => induced expression, =| repressed expression, --- binding, -+- dissociation, ..> indirect effect, -/- lost interaction, ... state change.
- the complex of PMA3_28370 [chpC] + PMA3_28385 [pilI] + PMA3_28380 [pilJ] + PMA3_28375 [chpA] -> PMA3_28390 [pilH]; PMA3_28395 [pilG] (phosphorylation)
- PMA3_00595 [crp]/PMA3_27440 [crp] =| PMA3_21730 [flrA]
- PMA3_07085 [sagS] -> PMA3_21675 [hptB] (phosphorylation)
- PMA3_21675 [hptB] -> PMA3_21680 [hsbR] (phosphorylation)
- PMA3_21680 [hsbR] -| PMA3_21685 [hsbA] (phosphorylation)
- PMA3_21685 [hsbA] -| PMA3_05775 [flgM]
- PMA3_05775 [flgM] -| fliA
- PMA3_05980 [two-component system, sensor histidine kinase] -> PMA3_21675 [hptB] (phosphorylation)
- PMA3_15730 [two-component system, sensor histidine kinase] -> PMA3_21675 [hptB] (phosphorylation)
- PMA3_02745 [ladS] -> PMA3_05920 [barA]
- PMA3_05920 [barA] -> PMA3_12410 [uvrY]/PMA3_15690 [uvrY] (phosphorylation)
- PMA3_09260 [csrA]/PMA3_05675 [csrA]/PMA3_06840 [csrA] =| PMA3_11280 [impM] group (PMA3_11280 [impM], PMA3_10580 [impL], PMA3_11275 [impL], PMA3_11285 [impL], PMA3_08385 [impL], PMA3_11295 [impJ], PMA3_10540 [impJ], PMA3_11265 [impA], PMA3_11330 [impB], PMA3_10530 [impB], PMA3_11325 [impC], PMA3_10535 [impC], PMA3_11270 [hcp], PMA3_10555 [hcp], PMA3_12760 [hcp], PMA3_10595 [impH], PMA3_11310 [impH], PMA3_11305 [vasG], PMA3_10560 [vasG]); PMA3_24640 [algA]
- the complex of PMA3_04570 [wspA] + PMA3_04575 [wspB]/PMA3_04585 [wspD] + PMA3_04590 [wspE] -> PMA3_04600 [wspR]; PMA3_04595 [wspF] (phosphorylation)
- PMA3_04595 [wspF] -| PMA3_04570 [wspA]
- PMA3_02525 [retS] -| PMA3_05920 [barA]
- 3',5'-Cyclic diGMP -> PMA3_24595 [alg44]
- 3',5'-Cyclic diGMP -| PMA3_21730 [flrA]
- 3',5'-Cyclic diGMP is linked to PMA3_01980 [fimW] (relation type not given)
- PMA3_21730 [flrA] =| PMA3_24640 [algA]

Genes
- PMA3_28380: chemotaxis protein [K02660]
- PMA3_28385: chemotaxis protein CheW [K02659]
- PMA3_28375: hybrid sensor histidine kinase/response regulator [K06596]
- PMA3_28370: chemotaxis protein [K06598]
- PMA3_28390: two-component system response regulator [K02658]
- PMA3_28395: pilus assembly protein PilG [K02657]
- PMA3_01935: phosphodiesterase [K03651; EC 3.1.4.53]
- PMA3_00595: Crp/Fnr family transcriptional regulator [K10914]
- PMA3_27440: transcriptional regulator Crp [K10914]
- PMA3_21730: sigma-54-dependent Fis family transcriptional regulator [K10941]
- PMA3_20850: hypothetical protein [K12990; EC 2.4.1.-]
- PMA3_27470: anthranilate synthase [K01657; EC 4.1.3.27]
- PMA3_27460: anthranilate synthase component 2 [K01658; EC 4.1.3.27]
- PMA3_05920: hybrid sensor histidine kinase/response regulator [K07678; EC 2.7.13.3]
- PMA3_02745: hybrid sensor histidine kinase/response regulator [K20971]
- PMA3_02525: hybrid sensor histidine kinase/response regulator [K20972]
- PMA3_12410: DNA-binding response regulator [K07689]
- PMA3_15690: DNA-binding response regulator [K07689]
- PMA3_09260: carbon storage regulator [K03563]
- PMA3_05675: carbon storage regulator [K03563]
- PMA3_06840: carbon storage regulator [K03563]
- PMA3_07085: hybrid sensor histidine kinase/response regulator [K20973; EC 2.7.13.3]
- PMA3_05980: hybrid sensor histidine kinase/response regulator [K20974; EC 2.7.13.3]
- PMA3_15730: hybrid sensor histidine kinase/response regulator [K20975; EC 2.7.13.3]
- PMA3_21675: histidine kinase [K20976]
- PMA3_21680: fused response regulator/phosphatase [K20977]
- PMA3_21685: anti-anti-sigma factor [K20978]
- PMA3_05775: flagellar biosynthesis anti-sigma factor FlgM [K02398]
- fliA (PMA3_21585): RNA polymerase sigma factor FliA [K02405]
- PMA3_11280: type VI secretion system protein ImpM [K11890]
- PMA3_10580: type VI secretion protein VasK [K11891]
- PMA3_11275: hypothetical protein [K11891]
- PMA3_11285: ImcF-like family protein [K11891]
- PMA3_08385: type VI secretion protein VasK [K11891]
- PMA3_11295: type VI secretion protein [K11893]
- PMA3_10540: type VI secretion protein [K11893]
- PMA3_11265: ImpA-like protein [K11902]
- PMA3_11330: type VI secretion protein [K11901]
- PMA3_10530: type VI secretion protein [K11901]
- PMA3_11325: EvpB family type VI secretion protein [K11900]
- PMA3_10535: EvpB family type VI secretion protein [K11900]
- PMA3_11270: fimbrial protein [K11903]
- PMA3_10555: Hcp family T6SS protein CtsH1 [K11903]
- PMA3_12760: fimbrial protein [K11903]
- PMA3_10595: type VI secretion protein [K11895]
- PMA3_11310: type VI secretion system protein [K11895]
- PMA3_11305: ClpV1 family T6SS ATPase [K11907]
- PMA3_10560: ClpV1 family T6SS ATPase [K11907]
- PMA3_04570: chemotaxis protein [K13487]
- PMA3_04590: hybrid sensor histidine kinase/response regulator [K13490]
- PMA3_04575: chemotaxis protein CheW [K13488]
- PMA3_04585: chemotaxis protein CheW [K13489]
- PMA3_04595: chemotaxis response regulator protein-glutamate methylesterase [K13491; EC 3.1.1.61]
- PMA3_04600: diguanylate cyclase response regulator [K11444; EC 2.7.7.65]
- PMA3_14995: histidine kinase [K21023; EC 2.7.7.65]
- PMA3_23595: diguanylate cyclase [K21024; EC 3.1.4.52]
- PMA3_24640: mannose-1-phosphate guanylyltransferase/mannose-6-phosphate isomerase [K16011; EC 2.7.7.13, 5.3.1.8]
- PMA3_24595: hemolysin D [K19291; EC 2.4.1.33]
- PMA3_01980: molecular chaperone [K23127]

Name of this pathway: Biofilm formation - Pseudomonas aeruginosa - Pseudomonas silesiensis
KEGG pathway psil02025
Class: Cellular Processes > Cellular community - prokaryotes
